# Peroxisome - Propionimicrobium sp. PCR01-08-3
KEGG pathway prop04146
Organism: Propionimicrobium sp. PCR01-08-3 (Prokaryotes > Bacteria > Actinomycetota > Propionimicrobium)
Derived from the reference map by orthology, which does not show that the pathway is active here.
Class: Cellular Processes > Transport and catabolism

Peroxisomes are essential organelles that play a key role in redox signalling and lipid homeostasis. They contribute to many crucial metabolic processes such as fatty acid oxidation, biosynthesis of ether lipids and free radical detoxification. The biogenesis of peroxisomes starts with the early peroxins PEX3, PEX16 and PEX19 and proceeds via several steps. The import of membrane proteins into peroxisomes needs PEX19 for recognition, targeting and insertion via docking at PEX3. Matrix proteins in the cytosol are recognized by peroxisomal targeting signals (PTS) and transported to the docking complex at the peroxisomal membrane. Peroxisomes' deficiencies lead to severe and often fatal inherited peroxisomal disorders (PD). PDs are usually classified in two groups. The first group is disorders of peroxisome biogenesis which include Zellweger syndrome, and the second group is single peroxisomal enzyme deficiencies.

## Genes
- QQ658_03675: long-chain fatty acid--CoA ligase [K01897; EC 6.2.1.3]
- QQ658_13380: long-chain-fatty-acid--CoA ligase [K01897; EC 6.2.1.3]
- QQ658_15020: AMP-binding protein [K01897; EC 6.2.1.3]
- nudC (QQ658_05365): NAD(+) diphosphatase [K03426; EC 3.6.1.22]
- QQ658_02660: NADP-dependent isocitrate dehydrogenase [K00031; EC 1.1.1.42]
- QQ658_13180: catalase [K03781; EC 1.11.1.6]
- QQ658_02370: superoxide dismutase [K04564; EC 1.15.1.1]
